# ATP-dependent chromatin remodeling - Oryctolagus cuniculus (rabbit)
KEGG pathway ocu03082
Organism: Oryctolagus cuniculus (rabbit) (Eukaryotes > Animals > Mammals > Lagomorpha)
Genes are placed on KEGG's reference pathway by orthology. The organism may not use every step.
Class: Genetic Information Processing > Chromosome

Genes:
- POLE3 (100355895): DNA polymerase epsilon 3, accessory subunit [K02326; EC 2.7.7.7]
- RUVBL1 (100338148): RuvB like AAA ATPase 1 [K04499; EC 5.6.2.4]
- 127489094: ruvB-like 1 [K04499; EC 5.6.2.4]
- UCHL5 (100349016): ubiquitin carboxyl-terminal hydrolase isozyme L5 isoform X1 [K05610; EC 3.4.19.12]
- 100008822: actin beta/gamma 1 [K05692]
- ACTB (100009272): actin beta [K05692]
- 100341037: actin beta/gamma 1 [K05692]
- HDAC1 (100355156): histone deacetylase 1 [K06067; EC 3.5.1.98]
- HDAC2 (127482567): histone deacetylase 2 isoform X1 [K06067; EC 3.5.1.98]
- TRRAP (100347280): transformation/transcription domain-associated protein isoform X1 [K08874]
- YY1 (103346032): transcriptional repressor protein YY1 [K09201]
- YY2 (108178746): transcription factor YY2 [K09201]
- RBBP4 (100341469): histone-binding protein RBBP4 [K10752]
- 100353085: histone-binding protein RBBP4 [K10752]
- H2AZ2 (100328558): histone H2A.V [K11251]
- 100338182: histone H2A-Bbd type 1-like [K11251]
- 100340697: histone H2A-Bbd type 1-like [K11251]
- MACROH2A1 (100341677): core histone macro-H2A.1 [K11251]
- 100342635: histone H2A type 1-E [K11251]
- MACROH2A2 (100343925): core histone macro-H2A.2 [K11251]
- 100344660: histone H2A type 1-E [K11251]
- 100344695: histone H2A type 1-H [K11251]
- 100345168: histone H2A type 1 [K11251]
- 100345205: histone H2A type 1 [K11251]
- 100345939: histone H2A type 1-E [K11251]
- 100346499: histone H2A type 1 [K11251]
- 100346975: histone H2A type 1-C [K11251]
- 100347019: histone H2A type 1-H [K11251]
- 100347535: histone H2A type 1 [K11251]
- H2AZ1 (100348415): histone H2A.Z [K11251]
- 100348485: histone H2A type 1-E [K11251]
- 100348744: histone H2A type 1 [K11251]
- 100350091: histone H2A type 1-A [K11251]
- H2AC21 (100350918): histone H2A type 2-B [K11251]
- H2AJ (100350997): histone H2A.J [K11251]
- 100353691: histone H2A type 2-A [K11251]
- 100357425: histone H2A-Bbd type 1-like [K11251]
- 100357913: histone H2A type 2-C [K11251]
- H2AX (100358742): histone H2AX [K11251]
- 103345138: histone H2A type 1 [K11251]
- H2AL3 (103351788): histone H2A-Bbd type 1 [K11251]
- 108176693: histone H2A.V-like [K11251]
- 108177352: histone H2A.V-like [K11251]
- H2AC25 (127490210): histone H2A [K11251]
- KAT5 (100340634): histone acetyltransferase KAT5 isoform X4 [K11304; EC 2.3.1.48]
- ING3 (100354601): inhibitor of growth protein 3 [K11319]
- EP400 (100351050): E1A-binding protein p400 [K11320; EC 5.6.2.-]
- BRD8 (100344896): bromodomain-containing protein 8 [K11321]
- EPC2 (100347897): enhancer of polycomb homolog 2 isoform X4 [K11322]
- EPC1 (100353948): enhancer of polycomb homolog 1 isoform X1 [K11322]
- DMAP1 (100350915): DNA methyltransferase 1-associated protein 1 [K11324]
- RUVBL2 (100355427): ruvB-like 2 [K11338; EC 5.6.2.3]
- MORF4L1 (100340614): mortality factor 4-like protein 1 [K11339]
- ACTL6A (100338581): actin like 6A [K11340]
- YEATS4 (100349742): YEATS domain-containing protein 4 [K11341]
- MORF4L2 (100338438): mortality factor 4-like protein 2 [K11342]
- MRGBP (127485898): MRG-binding protein [K11343]
- MEAF6 (108175446): chromatin modification-related protein EAF6 [K11344]
- MBD3 (127485531): methyl-CpG-binding domain protein 3 [K11591]
- CHD3 (100342829): chromodomain-helicase-DNA-binding protein 3 [K11642; EC 5.6.2.-]
- CHD4 (100337729): chromodomain-helicase-DNA-binding protein 4 [K11643; EC 5.6.2.-]
- SMARCA4 (100347453): SWI/SNF-related matrix-associated actin-dependent regulator of chromatin subfamily A member 2/4 [K11647; EC 5.6.2.-]
- SMARCB1 (100350883): SWI/SNF related, matrix associated, actin dependent regulator of chromatin, subfamily b, member 1 [K11648]
- 100343712: SWI/SNF-related matrix-associated actin-dependent regulator of chromatin subfamily C [K11649]
- SMARCC1 (100353776): SWI/SNF-related matrix-associated actin-dependent regulator of chromatin subfamily C [K11649]
- SMARCC2 (127491145): SWI/SNF-related matrix-associated actin-dependent regulator of chromatin subfamily C [K11649]
- SMARCD1 (100339222): SWI/SNF-related matrix-associated actin-dependent regulator of chromatin subfamily D [K11650]
- SMARCD3 (100345769): SWI/SNF-related matrix-associated actin-dependent regulator of chromatin subfamily D [K11650]
- SMARCD2 (100350037): SWI/SNF-related matrix-associated actin-dependent regulator of chromatin subfamily D [K11650]
- SMARCE1 (100338684): SWI/SNF-related matrix-associated actin-dependent regulator of chromatin subfamily E member 1 [K11651]
- 100353758: SWI/SNF-related matrix-associated actin-dependent regulator of chromatin subfamily E member 1 [K11651]
- ACTL6B (100357059): actin-like protein 6B [K11652]
- ARID1A (100344334): AT-rich interactive domain-containing protein 1A isoform X1 [K11653]
- ARID1B (100354040): AT-rich interactive domain-containing protein 1B isoform X1 [K11653]
- SMARCA5 (100344339): SWI/SNF-related matrix-associated actin-dependent regulator of chromatin subfamily A member 5 [K11654; EC 5.6.2.-]
- BAZ1A (100354971): bromodomain adjacent to zinc finger domain protein 1A [K11655]
- CHRAC1 (127490773): chromatin accessibility complex protein 1 [K11656]
- RSF1 (100350799): remodeling and spacing factor 1 [K11657]
- BAZ1B (100345544): bromodomain adjacent to zinc finger domain protein 1B [K11658]
- RBBP7 (100352868): histone-binding protein RBBP7 [K11659]
- MTA2 (100351042): metastasis-associated protein MTA2 [K11660]
- MTA1 (100351891): metastasis-associated protein MTA1 isoform X1 [K11660]
- MTA3 (103347693): metastasis-associated protein MTA3 isoform X1 [K11660]
- SRCAP (100355904): helicase SRCAP/SWR1 [K11661; EC 5.6.2.-]
- ACTR6 (100338560): actin-related protein 6 [K11662]
- ZNHIT1 (100357446): zinc finger HIT domain-containing protein 1 [K11663]
- VPS72 (100328667): vacuolar protein sorting-associated protein 72 [K11664]
- INO80 (100350680): chromatin-remodeling ATPase INO80 [K11665; EC 5.6.2.-]
- INO80B (100344300): INO80 complex subunit B [K11666]
- INO80C (100351413): INO80 complex subunit C [K11667]
- INO80D (100340146): INO80 complex subunit D [K11668]
- INO80E (100347309): INO80 complex subunit E [K11669]
- ACTR5 (100339889): actin-related protein 5 [K11672]
- ACTR8 (100351326): actin-related protein 8 [K11673]
- MCRS1 (100343297): microspherule protein 1 [K11674]
- BRD7 (100357102): bromodomain-containing protein 7 [K11723]
- SMARCA1 (100345455): SWI/SNF-related matrix-associated actin-dependent regulator of chromatin subfamily A member 1 [K11727; EC 5.6.2.-]
- BPTF (100358904): nucleosome-remodeling factor subunit BPTF [K11728]
- PBRM1 (100347818): protein polybromo-1 [K11757]
- ARID2 (100358681): AT-rich interactive domain-containing protein 2 [K11765]
- DPF2 (100355425): zinc finger protein ubi-d4 [K13196]
- BRD9 (100357793): bromodomain-containing protein 9 [K22184]
- 100345555: BRG1-associated factor 45A [K22197]
- PHF10 (127488791): BRG1-associated factor 45A [K22197]
- DPF3 (100344508): zinc finger protein neuro-d4/cer-d4 [K22198]
- DPF1 (100349069): zinc finger protein neuro-d4/cer-d4 [K22198]
- GATAD2B (100339574): transcriptional repressor p66-beta isoform X2 [K23194]
- GATAD2A (100346172): transcriptional repressor p66-alpha isoform X1 [K23194]
- PHF6 (100346149): PHD finger protein 6 isoform X1 [K23310]
- BACC1 (100348175): chromatin complexes subunit BAP18 [K23406]
- BICRA (103345733): BRD4-interacting chromatin-remodeling complex-associated protein [K25612]
- CECR2 (100356626): cat eye syndrome critical region protein 2 [K25830]
- BAZ2B (100356291): bromodomain adjacent to zinc finger domain protein 2B [K26167]
- CDK2AP1 (100347622): cyclin-dependent kinase 2-associated protein 1 [K26454]
